MapMan bin: Cell cycle organisation > mitosis and meiosis > sister chromatid separation > cohesin dissociation
Species: Eucalyptus grandis
Database: MapMan bin assignment (PLAZA 5.0)
Identifier: 13.3.4.4
Parent bin: Cell cycle organisation > mitosis and meiosis > sister chromatid separation
Child terms with annotated genes: Cell cycle organisation > mitosis and meiosis > sister chromatid separation > cohesin dissociation > centromeric cohesion protection factor (SGO) (1); Cell cycle organisation > mitosis and meiosis > sister chromatid separation > cohesin dissociation > separase (ESP1) (1)

Cell cycle organisation > mitosis and meiosis > sister chromatid separation > cohesin dissociation > centromeric cohesion protection factor (SGO) (1):
LOC104434053

Cell cycle organisation > mitosis and meiosis > sister chromatid separation > cohesin dissociation > separase (ESP1) (1):
LOC104455025
